AGORA2 Paeniclostridium sordellii R30684: Valine, leucine, and isoleucine metabolism
Organism: Paeniclostridium sordellii R30684
17 reactions and 3 genes.
Reactions are grouped by the subsystem they have in other AGORA2 strains.

- 2 isobutyryl-CoA(4-) + O2 → 2 2-Methylprop-2-enoyl-CoA + 2 Water in the cytoplasm. acyl-CoA dehydrogenase (Isobutiryl-CoA) (EC 1.3.8.1), encoded by Paeniclostridium_sordellii_R30684__.RAST.CDS.2939. MetaNetX MNXR428.
- (R)-2,3-Dihydroxy-3-methylbutanoate → 3-methyl-2-oxobutanoate + Water in the cytoplasm. dihydroxy-acid dehydratase (2,3-dihydroxy-3-methylbutanoate) (EC 4.2.1.9), encoded by Paeniclostridium_sordellii_R30684__.RAST.CDS.180. MetaNetX MNXR68691.
- 2-Oxoglutarate + L-valine ⇌ 3-methyl-2-oxobutanoate + L-glutamate in the cytoplasm. Valine Transaminase (EC 2.6.1.42, 2.6.1.6), encoded by Paeniclostridium_sordellii_R30684__.RAST.CDS.2236. KEGG R01214; MetaNetX MNXR96230.
- 2-Oxoglutarate + L-isoleucine ⇌ 3-methyl-2-oxopentanoate + L-glutamate in the cytoplasm. Isoleucine Transaminase (EC 2.6.1.42), encoded by Paeniclostridium_sordellii_R30684__.RAST.CDS.2236. Rhea 24804; KEGG R02199; MetaNetX MNXR96228.
- 3-methyl-2-oxopentanoate + Coenzyme A + Nicotinamide adenine dinucleotide → 2-methylbutanoyl-CoA(4-) + Carbon dioxide + Nicotinamide adenine dinucleotide - reduced in the cytoplasm. 2-oxoisovalerate dehydrogenase (acylating; 3-methyl-2-oxopentanoate) (EC 1.2.1.25), no gene assigned. MetaNetX MNXR79602.
- 2-methylbutanoyl-CoA(4-) + Flavin adenine dinucleotide oxidized ⇌ 2-methylcrotonoyl-CoA(4-) + Flavin adenine dinucleotide reduced in the cytoplasm. (S)-2-methylbutanoyl-coa[c]:acceptor 2,3-oxidoreductase (EC 1.3.8.1, 1.3.8.7, 1.3.99.12), no gene assigned. MetaNetX MNXR81481.
- 2 2-methylbutanoyl-CoA(4-) + O2 → 2 2-methylcrotonoyl-CoA(4-) + 2 Water in the cytoplasm. (S)-2-methylbutanoyl-CoA:oxygen 2,3-oxidoreductase (EC 1.3.8.1), encoded by Paeniclostridium_sordellii_R30684__.RAST.CDS.2939. MetaNetX MNXR79601.
- 2-Oxoglutarate + L-leucine ⇌ 4-methyl-2-oxopentanoate + L-glutamate in the cytoplasm. Leucine Transaminase (EC 2.6.1.42, 2.6.1.6, 2.6.1.67), encoded by Paeniclostridium_sordellii_R30684__.RAST.CDS.2236. Rhea 18324; KEGG R01090; MetaNetX MNXR96229.
- 4-methyl-2-oxopentanoate + Coenzyme A + Nicotinamide adenine dinucleotide ⇌ Carbon dioxide + Isovaleryl-CoA + Nicotinamide adenine dinucleotide - reduced in the cytoplasm. 2-oxoisovalerate dehydrogenase (acylating; 4-methyl-2-oxopentaoate) (EC 1.2.1.25), no gene assigned. MetaNetX MNXR3955.
- Flavin adenine dinucleotide oxidized + Isovaleryl-CoA ⇌ 3-methylbut-2-enoyl-CoA(4-) + Flavin adenine dinucleotide reduced in the cytoplasm. 3-Methylbutanoyl-CoA:(acceptor) 2,3-oxidoreductase (EC 1.3.8.4), no gene assigned. MetaNetX MNXR81484.
- 3-methylbut-2-enoyl-CoA(4-) + ATP + Bicarbonate ⇌ trans-3-methylglutaconyl-CoA(5-) + ADP + proton + hydrogenphosphate in the cytoplasm. Methylcrotonyl-CoA carboxylase (EC 6.4.1.4), no gene assigned. MetaNetX MNXR3438.
- Hydroxymethylglutaryl-CoA ⇌ trans-3-methylglutaconyl-CoA(5-) + Water in the cytoplasm. (S)-3-Hydroxy-3-methylglutaryl-CoA hydro-lyase (EC 4.2.1.18), no gene assigned. MetaNetX MNXR3519.
- (R)-2,3-Dihydroxy-3-methylpentanoate → 3-methyl-2-oxopentanoate + Water in the cytoplasm. Dihydroxy-acid dehydratase (2,3-dihydroxy-3-methylpentanoate) (EC 4.2.1.9), encoded by Paeniclostridium_sordellii_R30684__.RAST.CDS.180. MetaNetX MNXR79704.
- 2 Water + 3 L-leucine → Carbon dioxide + 2 Isocaproate + Isovalerate, 3-Methylbutanoate + 3 Ammonium in the cytoplasm. Leucine oxidation by gut bacteria, no gene assigned.
- 2-methylacetoacetyl-CoA(4-) + Coenzyme A → Acetyl-CoA + Propanoyl-CoA in the cytoplasm. 2-Methylacetyl-CoA thiolase (EC 2.3.1.16), no gene assigned. MetaNetX MNXR342.
- Acetoacetate + Succinyl-CoA ⇌ Acetoacetyl-CoA + Succinate in the cytoplasm. 3-oxoacid CoA-transferase (Succinyl-CoA: acetoacetate) (EC 2.8.3.5), no gene assigned. MetaNetX MNXR3946.
- 4 Water + 5 L-valine → Carbon dioxide + proton + 6 Isobutyrate, 2-Methylpropanoate + 5 Ammonium in the cytoplasm. Valine oxidation by gut bacteria, no gene assigned.

Genes: Paeniclostridium_sordellii_R30684__.RAST.CDS.2939, Paeniclostridium_sordellii_R30684__.RAST.CDS.180, Paeniclostridium_sordellii_R30684__.RAST.CDS.2236